Iron-sulfur cluster biosynthesis in Achromobacter dolens

Class: Cofactor biosynthesis. Proteins placed by automatic annotation (unreviewed entries).

Member: cysteine desulfurase (EC 2.8.1.7). Genes: iscS (LMG26841_00778, A0A6S7D0V1)
  (sulfur carrier)-H + L-cysteine = (sulfur carrier)-SH + L-alanine [RHEA:43892]
